Organism: Setaria italica
Source: MapMan bin assignment (PLAZA 5.0)

DASS family (6):
Seita.2G236900, Seita.2G251700, Seita.3G350700, Seita.6G187500, Seita.6G203200, Seita.9G375100

Putative silicon efflux transporter (5):
Seita.9G574800, Seita.1G371200, Seita.9G335700, Seita.9G540800, Seita.9G235900

Proton:sodium cation antiporter (1):
Seita.2G141700

Phosphate transporter (3):
Seita.1G360400, Seita.4G146300, Seita.5G073800

MapMan bin: Solute transport > carrier-mediated transport > IT superfamily
Identifier: 24.2.7
Parent bin: Solute transport > carrier-mediated transport
Child terms with annotated genes: Solute transport > carrier-mediated transport > IT superfamily > DASS family (6); Solute transport > carrier-mediated transport > IT superfamily > putative silicon efflux transporter (LSI2) (5); Solute transport > carrier-mediated transport > IT superfamily > proton:sodium cation antiporter (NHD) (1); Solute transport > carrier-mediated transport > IT superfamily > phosphate transporter (PHO) (3)
